A KEGG organism pathway
Organism: Mesomycoplasma flocculare (Prokaryotes > Bacteria > Mycoplasmatota > Mesomycoplasma)
The steps and any description are KEGG's general ones. This genome's genes are matched to them by orthology.

Reactions
* Phosphatidate => CDP-diacylglycerol. CTP + Phosphatidate <=> Diphosphate + CDP-diacylglycerol (R01799, EC 2.7.7.41). Catalysed by phosphatidate cytidylyltransferase: cdsA (MYF_00755).
* 1-Acyl-sn-glycerol 3-phosphate => Phosphatidate. Phosphatidate + CoA <=> 1-Acyl-sn-glycerol 3-phosphate + Acyl-CoA (R02241, EC 2.3.1.51). Catalysed by 1-acyl-sn-glycerol-3-phosphate acyltransferase: plsC (MYF_03025).
* CDP-diacylglycerol => Phosphatidylglycerophosphate. CDP-diacylglycerol + sn-Glycerol 3-phosphate <=> CMP + Phosphatidylglycerophosphate (R01801, EC 2.7.8.5). Catalysed by CDP-diacylglycerol---glycerol-3-phosphate 3-phosphatidyltransferase: pgsA (MYF_02025).
* Phosphatidylglycerol => Cardiolipin. 2 Phosphatidylglycerol <=> Cardiolipin + Glycerol (R07390, EC 2.7.8.-). Catalysed by cardiolipin synthase A/B: cls (MYF_00160).

The pathway described above: Glycerophospholipid metabolism - Mesomycoplasma flocculare
KEGG pathway mfq00564
Class: Metabolism > Lipid metabolism
